A KEGG organism pathway
Organism: Nostoc sp. CENA543 (Prokaryotes > Bacteria > Cyanobacteriota > Nostoc)
Projected from a reference pathway through KEGG orthologs, so not all of it need apply to this organism.

[Genes]
  CLI64_06505: peptidase M15 [K08641; EC 3.4.13.22]
  CLI64_16205: D-alanyl-D-alanine dipeptidase [K08641; EC 3.4.13.22]
  CLI64_06165: D-alanine--D-alanine ligase [K01921; EC 6.3.2.4]
  CLI64_28295: alanine racemase [K01775; EC 5.1.1.1]
  CLI64_09550: UDP-N-acetylmuramoyl-tripeptide--D-alanyl-D-alanine ligase [K01929; EC 6.3.2.10]
  CLI64_18345: phospho-N-acetylmuramoyl-pentapeptide-transferase [K01000; EC 2.7.8.13]
  murG (CLI64_02980): undecaprenyldiphospho-muramoylpentapeptide beta-N-acetylglucosaminyltransferase [K02563; EC 2.4.1.227]
  CLI64_09405: D-alanyl-D-alanine carboxypeptidase [K07260; EC 3.4.17.14]

This pathway is Vancomycin resistance - Nostoc sp. CENA543.
KEGG pathway noe01502
Class: Human Diseases > Drug resistance: antimicrobial

Vancomycin (VCM) is a glycopeptide antibiotic agent that inhibits the synthesis of peptidolgycan in the production of bacterial cell walls. It is active in most Gram-positive bacteria and acts by binding to the D-Ala-D-Ala C-terminus of pentapeptide, thus blocking the addition of subunits to the peptidoglycan backbone. The resistance to VCM was first described among enterococci in the late 1980s in Europe. Subsequently, vancomycin-resistant enteococci (VRE) have been observed in many countries. The genes encoding resistance are carried on plasmids that can tranfer themselves from cell to cell and on tranponsons that can jump from plamids to the chromosome. Up to now, at least six resistance operon types are characterized, namely VanA, VanB, VanC, VanD, VanE and VanG. The VanA and VanB operons are detected on plasmids or in the chromosome, whereas the rest are found in the chromosome. In addition, Streptomyces, which is non-pathogenic, non-glycopeptide-producing actinomycete, also shows high-level resistance to VCM. In Streptomyces, novel genes (vanK and vanJ) are characterized with no counterparts found in the resistance clusters of pathogenic bacteria. The expression of vancomycin resistance pathway is induced by the VanS-VanR two component system, and D-Ala-D-Lac or D-Ala-D-Ser dipsipeptides are formed in place of D-Ala-D-Ala dipeptide. Thus, VCM cannot bind to pentadepsipeptide[D-Lac] or pentadepsipeptide[D-Ser]. The D-Ala-D-Lac variation shows high levels of resistance to VCM, especially in VanA type, wheras the D-Ala-D-Ser variation shows low levels of resistance. The modified pepidoglycan can interact with cross-linking enzymes (PBPs), thus cell wall is successfully formed.
